UDP-alpha-D-glucuronate biosynthesis in Maribacter vaceletii

Class: Nucleotide-sugar biosynthesis. Proteins placed by automatic annotation (unreviewed entries).

Sub-pathway: UDP-alpha-D-glucuronate from UDP-alpha-D-glucose
Step 1 of 1: UDP-glucose 6-dehydrogenase (EC 1.1.1.22). Genes: CLV91_3177 (A0A495DSS1)
  UDP-alpha-D-glucose + 2 NAD(+) + H2O = UDP-alpha-D-glucuronate + 2 NADH + 3 H(+) [RHEA:23596]
